One subsystem of AGORA2 Anaerostipes caccae ERR2221232, a genome-scale metabolic model of Anaerostipes caccae ERR2221232, version 2.01: 5 reactions and 6 genes.

reaction | equation | compartment | EC | gene rule | PMID
Coproporphyrinogen Oxidase (O2 Required) | Coproporphyrinogen III + 2 proton + O2 -> 2 Carbon dioxide + 2 Water + Protoporphyrinogen IX | cytosol | 1.3.3.3 | ERR2221232.contigs.RAST.CDS.2488 | -
glutamate-1-semialdehyde aminotransferase | L-Glutamate 1-semialdehyde <-> 5-Amino-4-oxopentanoate | cytosol | 5.4.3.8 | ERR2221232.contigs.RAST.CDS.2231 or ERR2221232.contigs.RAST.CDS.104 | -
Porphobilinogen Synthase | 2 5-Amino-4-oxopentanoate -> 2 Water + proton + Porphobilinogen | cytosol | 4.2.1.24 | ERR2221232.contigs.RAST.CDS.2230 | -
Hydroxymethylbilane Synthase | Water + 4 Porphobilinogen -> Hydroxymethylbilane + 4 Ammonium | cytosol | 2.5.1.61, 4.3.1.8 | ERR2221232.contigs.RAST.CDS.2229 | -
Uroporphyrinogen-Iii Synthase | Hydroxymethylbilane -> Water + Uroporphyrinogen III | cytosol | 4.2.1.75 | ERR2221232.contigs.RAST.CDS.2268 | -

Subsystem: Heme synthesis